Lateral root development

Organism: Avena sativa
Source: Plant Reactome R-ASA-9030693; GO: lateral root development (GO:0048527)

Inferred computationally, by protein orthology, from the curated rice pathway; names of forms and residue numbers follow that pathway's proteins.

Parent pathway: Root structure development
Contains the pathways:
- Lateral root initiation (followed by: Lateral root emergence)
- Lateral root emergence

Genes (sub-pathways included) (11): AVESA.00001b.r3.1Dg0002687, AVESA.00001b.r3.3Ag0000983, AVESA.00001b.r3.3Ag0002126, AVESA.00001b.r3.3Cg0001789, AVESA.00001b.r3.3Cg0002375, AVESA.00001b.r3.3Dg0000547, AVESA.00001b.r3.3Dg0002323, AVESA.00001b.r3.4Ag0001484, AVESA.00001b.r3.4Dg0001821, AVESA.00001b.r3.6Cg0001420, AVESA.00001b.r3.7Ag0000420